Organism: Musca domestica. Proteins placed by automatic annotation (unreviewed entries).

Member: glycerol-3-phosphate dehydrogenase (NAD(+)) (EC 1.1.1.8). Genes: T1PD78, T1PLW5, T1PP02
  sn-glycerol 3-phosphate + NAD(+) = dihydroxyacetone phosphate + NADH + H(+) [RHEA:11092]

Pathway: alpha-glycerophosphate cycle (phospholipid metabolism) in Musca domestica.
